Organism: Brassica rapa
Source: MapMan bin assignment (PLAZA 5.0)

Genes assigned to this bin (4):
BraA03t11624Z BraA04t15948Z BraA04t18716Z BraA09t40603Z

MapMan bin: Solute transport > carrier-mediated transport > DMT superfamily > NST-TPT group > nucleotide sugar transporter (UTR6)
Identifier: 24.2.1.1.6
Parent bin: Solute transport > carrier-mediated transport > DMT superfamily > NST-TPT group
